Organism: Oryza alta
Source: MapMan bin assignment (PLAZA 5.0)

Genes assigned to this bin (2):
- GWHGAZTO016348
- GWHGAZTO068080

MapMan bin: Protein translocation > peroxisome > PEX19 insertion system > PEX3-recruiting component PEX16
Identifier: 23.4.2.3
Parent bin: Protein translocation > peroxisome > PEX19 insertion system
